Ligand: XTH9
Organism: Arabidopsis thaliana
Protein name: Xyloglucan endotransglucosylase/hydrolase protein 9

Receptors in cell-cell communication lists:
1. CESA5 (Cellulose synthase A catalytic subunit 5 [UDP-forming]): listed by PlantPhoneDB; from STRING
2. GSL09: listed by PlantPhoneDB; from STRING
3. GSL12: listed by PlantPhoneDB; from STRING